# Folate transport and metabolism - Dyadobacter pollutisoli
KEGG pathway dpf04981
Organism: Dyadobacter pollutisoli (Prokaryotes > Bacteria > Bacteroidota > Dyadobacter)
Genes are placed on KEGG's reference pathway by orthology. The organism may not use every step.
Class: Organismal Systems > Digestive system

[Genes]
- ON006_24645: 5-formyltetrahydrofolate cyclo-ligase [K01934; EC 6.3.3.2]
- ON006_19580: dihydrofolate reductase [K00287; EC 1.5.1.3]
- ON006_27985: dihydrofolate reductase [K00287; EC 1.5.1.3]
- ON006_25160: serine hydroxymethyltransferase [K00600; EC 2.1.2.1]
- ON006_18575: thymidylate synthase [K00560; EC 2.1.1.45]
- metH (ON006_31430): methionine synthase [K00548; EC 2.1.1.13]
